L-Cysteine Degradation (SMP0502917)

Organism: Morganella morganii subsp. morganii KT
Category: Metabolite Pathway / Metabolic
Propagated by homology from SMP0002122

Description
The degradation of cysteine starts with L-cysteine reacting with l-cysteine desulfhydrase resulting in the release of a hydrogen sulfide, a hydrogen ion and a a 2-aminoprop-2-enoate. The latter compound in turn reacts spontaneously to form a 2-iminopropanoate. This compound in turn reacts spontaneously with water and a hydrogen ion resulting in the release of ammonium and pyruvate.

Compounds and other labels in the diagram
2-aminoprop-2-enoate; 2-iminopropanoate; Ammonium; Hydrogen sulfide; L-Cysteine; Pyruvic acid

Reactions among these elements
1. 2-aminoprop-2-enoate => 2-iminopropanoate
2. 2-iminopropanoate + Water + Hydrogen Ion => Ammonium + Pyruvic acid